Organism: Hymenobacter lapidiphilus. Proteins placed by automatic annotation (unreviewed entries).

Sub-pathway: L-proline from L-glutamate 5-semialdehyde
Step 1 of 1: pyrroline-5-carboxylate reductase (EC 1.5.1.2). Genes: proC (HW554_11180, A0A7Y7PQ27)
  L-proline + NADP(+) = (S)-1-pyrroline-5-carboxylate + NADPH + 2 H(+) [RHEA:14109]
  L-proline + NAD(+) = (S)-1-pyrroline-5-carboxylate + NADH + 2 H(+) [RHEA:14105]

Not placed at a step:
Other members. Genes: rocD (HW554_15540, A0A7Y7PRQ5)

Pathway: L-proline biosynthesis (amino-acid biosynthesis) in Hymenobacter lapidiphilus.
